# Photosynthesis > photophosphorylation > chlororespiration > NADH dehydrogenase-like (NDH) complex > electron donor-binding subcomplex E > component NdhS

Organism: Oropetium thomaeum
Source: MapMan bin assignment (PLAZA 5.0)

Genes assigned to this bin (1):
- Ot_Chr1_g24621

Identifier: 1.1.8.1.5.1
Parent bin: Photosynthesis > photophosphorylation > chlororespiration > NADH dehydrogenase-like (NDH) complex > electron donor-binding subcomplex E
